Alanine biosynthesis III

Organism: Solanum tuberosum
Source: Plant Reactome R-STU-1119319; GO: alanine biosynthetic process (GO:0006523)

Inferred computationally, by protein orthology, from the curated rice pathway; names of forms and residue numbers follow that pathway's proteins.

Parent pathway: Amino acid biosynthesis

Steps:

Step 1. Conversion of L-Cys to L-Ala
a protein L-cysteine + L-Cys → L-Ala + a protein-S-sulfanylcysteine
Location: mitochondrial matrix
Catalysed by: LOC102582116, cysteine desulfurase activity (EC 2.8.1.7)
Where:
  L-Cys = L-cysteine zwitterion
  L-Ala = L-alanine zwitterion

Members (1): LOC102582116